Pentose phosphate pathway in Rhodopirellula islandica K833
Subsystem of EMBL GEMs Rhodopirellula islandica K833, a genome-scale metabolic model of Rhodopirellula islandica K833. It holds 14 reactions and 12 genes.
The model file names no subsystems; reactions are grouped by the subsystem or pathway that their identifiers have in BiGG, VMH, KEGG or MetaCyc, so a group may be only a fragment of its pathway.

- D-Glucose 6-phosphate + Nicotinamide adenine dinucleotide phosphate ⇌ 6-phospho-D-glucono-1,5-lactone + H+ + Nicotinamide adenine dinucleotide phosphate - reduced in the cytosol. Glucose 6-phosphate dehydrogenase (EC 1.1.1.49), encoded by WP_047816203.1.
- 6-phospho-D-glucono-1,5-lactone + H2O → 6-Phospho-D-gluconate + H+ in the cytosol. 6-phosphogluconolactonase (EC 3.1.1.31), encoded by WP_047814416.1 or WP_047817396.1.
- 6-Phospho-D-gluconate → 2-Dehydro-3-deoxy-D-gluconate 6-phosphate + H2O in the cytosol. 6-phosphogluconate dehydratase (EC 4.2.1.12), encoded by WP_047817553.1.
- 2-Dehydro-3-deoxy-D-gluconate 6-phosphate → Glyceraldehyde 3-phosphate + Pyruvate in the cytosol. 2-dehydro-3-deoxy-phosphogluconate aldolase (EC 4.1.2.55), no gene assigned.
- Glyceraldehyde 3-phosphate + Sedoheptulose 7-phosphate ⇌ D-Erythrose 4-phosphate + D-Fructose 6-phosphate in the cytosol. Transaldolase (EC 2.2.1.2), encoded by WP_047816074.1.
- Sedoheptulose 1,7-bisphosphate ⇌ Dihydroxyacetone phosphate + D-Erythrose 4-phosphate in the cytosol. Sedoheptulose 1,7-bisphosphate D-glyceraldehyde-3-phosphate-lyase (EC 4.1.2.13), encoded by WP_047813693.1.
- D-Erythrose 4-phosphate + D-Xylulose 5-phosphate ⇌ D-Fructose 6-phosphate + Glyceraldehyde 3-phosphate in the cytosol. Transketolase (EC 2.2.1.1), encoded by WP_083434931.1.
- Alpha-D-Ribose 5-phosphate + D-Xylulose 5-phosphate ⇌ Glyceraldehyde 3-phosphate + Sedoheptulose 7-phosphate in the cytosol. Transketolase (EC 2.2.1.1), encoded by WP_083434931.1.
- ATP + Sedoheptulose 7-phosphate → ADP + H+ + Sedoheptulose 1,7-bisphosphate in the cytosol. Phosphofructokinase (s7p) (EC 2.7.1.11), no gene assigned.
- 6-Phospho-D-gluconate + Nicotinamide adenine dinucleotide phosphate → CO2 + Nicotinamide adenine dinucleotide phosphate - reduced + D-Ribulose 5-phosphate in the cytosol. Phosphogluconate dehydrogenase (EC 1.1.1.44), encoded by WP_047816173.1.
- D-Ribulose 5-phosphate ⇌ D-Xylulose 5-phosphate in the cytosol. Ribulose 5-phosphate 3-epimerase (EC 5.1.3.1), encoded by WP_047812487.1.
- Alpha-D-Ribose 5-phosphate ⇌ D-Ribulose 5-phosphate in the cytosol. Ribose-5-phosphate isomerase (EC 5.3.1.6), encoded by WP_047815567.1 or WP_047816669.1.
- D-Glucose 6-phosphate ⇌ Beta D glucose 6 phosphate in the cytosol. Glucose 6 phosphate isomerase (EC 5.3.1.9), encoded by WP_047815198.1.
- Nicotinamide adenine dinucleotide phosphate + Beta D glucose 6 phosphate → 6-phospho-D-glucono-1,5-lactone + H+ + Nicotinamide adenine dinucleotide phosphate - reduced in the cytosol. Beta-D-Glucose-6-phosphate NADP+ 1-oxoreductase (EC 1.1.1.49), encoded by WP_047816203.1.

Genes: WP_047817553.1, WP_047813693.1, WP_047816203.1, WP_047815198.1, WP_047816173.1, WP_047814416.1, WP_047817396.1, WP_047812487.1, WP_047815567.1, WP_047816669.1, WP_047816074.1, WP_083434931.1